Nucleocytoplasmic transport - Candida albicans
KEGG pathway cal03013
Organism: Candida albicans (Eukaryotes > Fungi > Ascomycetes > Pichiomycetes)
The steps and any description are KEGG's general ones. This genome's genes are matched to them by orthology.
Class: Genetic Information Processing > Translation

The exchange of molecules between the nucleus and cytoplasm is mediated through nuclear pore complexes (NPCs) embedded in the nuclear envelope. The NPC is composed of highly conserved, distinct structural modules: the inner pore ring, the cytoplasmic and nuclear rings as well as the cytoplasmic filaments and the nuclear basket. Nuclear transport receptors (e.g. importins and exportins) mediate translocation of cargos through the NPC. Cargo proteins harbouring a nuclear export signal (NES) bind to exportins and Ran-GTP to form an export complex in the nucleoplasm. Nuclear export of bulk mRNA is provided by the non-karyopherin transport proteins TAP-p15 in a Ran-GTP-independent manner. Several EJC factors are known to function in mRNA export.

Genes
  GLE1 (CAALFM_C207670CA): nucleoporin [K18723]
  DBP5 (CAALFM_C301860CA): ATP-dependent RNA helicase [K18655; EC 5.6.2.7]
  GLE2 (CAALFM_C604360CA): RNA export factor [K14298]
  CaO19.7433 (CAALFM_C306440WA): FG-nucleoporin [K14297]
  RNA1 (CAALFM_C301990WA): GTPase-activating protein [K14319]
  CaO19.6424 (CAALFM_CR08560CA): E2 SUMO-conjugating protein [K10577]
  CaO19.4627 (CAALFM_C401660WA): hypothetical protein [K14303]
  NUP85 (CAALFM_C304400CA): Nup85p [K14304]
  SEC13 (CAALFM_C303170WA): GTPase-activating protein [K14004]
  NUP84 (CAALFM_C403800CA): Nup84p [K14301]
  CaO19.3552 (CAALFM_C205220CA): hypothetical protein [K14300]
  CaO19.748 (CAALFM_C405180CA): nucleocytoplasmic transporter [K18720]
  SEH1 (CAALFM_C207950WA): Seh1p [K14299]
  NSP1 (CAALFM_C203280WA): FG-nucleoporin [K14306]
  NUP49 (CAALFM_C113550CA): FG-nucleoporin [K14307]
  CaO19.2820 (CAALFM_CR02610CA): FG-nucleoporin [K14308]
  CaO19.7511 (CAALFM_CR00230WA): hypothetical protein [K14310]
  NUP188 (CAALFM_C109450CA): Nup188p [K14311]
  CaO19.2485 (CAALFM_C105660CA): hypothetical protein [K14312]
  CaO19.2002 (CAALFM_C201220WA): linker nucleoporin [K14309]
  CaO19.5040 (CAALFM_C403850WA): FG-nucleoporin [K18717]
  CaO19.4203 (CAALFM_C600560WA): hypothetical protein [K14315]
  POM152 (CAALFM_C200470WA): Pom152p [K18725]
  CaO19.194 (CAALFM_C204730WA): hypothetical protein [K18724]
  CaO19.4525 (CAALFM_C102000WA): hypothetical protein [K20724]
  CaO19.1054 (CAALFM_C104200CA): nucleoporin [K20724]
  MLP1 (CAALFM_C401060WA): Mlp1p [K09291]
  CaO19.6665 (CAALFM_C503550WA): nucleoporin [K18722]
  CaO19.5710 (CAALFM_C603460WA): FG-nucleoporin [K18721]
  NUP60 (CAALFM_C406350CA): FG-nucleoporin [K18718]
  CaO19.5682 (CAALFM_C500150CA): karyopherin alpha [K15042]
  CaO19.3681 (CAALFM_C102240WA): karyopherin beta [K14293]
  CaO19.3556 (CAALFM_C205270WA): hypothetical protein [K18752]
  MTR10 (CAALFM_C503760CA): Mtr10p [K15436]
  CaO19.2489 (CAALFM_C105630CA): hypothetical protein [K20221]
  CaO19.5085 (CAALFM_C108110WA): hypothetical protein [K20222]
  CaO19.5834 (CAALFM_C202720WA): hypothetical protein [K20223]
  NMD5 (CAALFM_C400540CA): Nmd5p [K20223]
  CaO19.7086 (CAALFM_C700340CA): hypothetical protein [K20224]
  KAP120 (CAALFM_C704030CA): Kap120p [K25201]
  CRM1 (CAALFM_CR00520CA): exportin [K14290]
  CaO19.1231 (CAALFM_C107690CA): importin-alpha export receptor [K18423]
  CaO19.7153 (CAALFM_C704200CA): Ran GTPase-binding protein [K14288]
  MSN5 (CAALFM_C403280WA): karyopherin [K14289]
  GSP1 (CAALFM_C206310CA): Ran GTPase [K07936]
  TEF2 (CAALFM_C108380WA): translation elongation factor EF-1 alpha [K03231]
  TEF1 (CAALFM_C208370CA): translation elongation factor EF-1 alpha [K03231]
  GCR3 (CAALFM_C108420WA): Gcr3p [K12882]
  CaO19.763 (CAALFM_C104790WA): hypothetical protein [K12883]
  NMD3 (CAALFM_CR06720WA): ribosome-binding protein [K07562]
  FAL1 (CAALFM_C105640CA): ATP-dependent RNA helicase [K13025; EC 5.6.2.7]
  CaO19.4888 (CAALFM_C110190WA): hypothetical protein [K12881]
  CAALFM_C304590WA: RNA-binding protein [K12881]
  NAM7 (CAALFM_C500500WA): ATP-dependent RNA helicase [K14326; EC 5.6.2.5, 5.6.2.3]
  CaO19.864 (CAALFM_C203550CA): hypothetical protein [K14327]
  CaO19.5277 (CAALFM_C111900CA): hypothetical protein [K14328]
  MEX67 (CAALFM_CR04050CA): Mex67p [K14284]
  MTR2 (CAALFM_C210640CA): Mtr2p [K14543]
  SUB2 (CAALFM_C400220CA): ATP-dependent RNA helicase [K12812; EC 5.6.2.7]
  CaO19.1938 (CAALFM_C501310WA): hypothetical protein [K13171]
  CaO19.4123 (CAALFM_C204870CA): hypothetical protein [K12879]
  CaO19.587 (CAALFM_C500840WA): hypothetical protein [K12880]
